Biotin metabolism - Dyella thailandensis
KEGG pathway dtd00780
Organism: Dyella thailandensis (Prokaryotes > Bacteria > other Gammaproteobacteria > Dyella)
Derived from the reference map by orthology, which does not show that the pathway is active here.
Only part of this genome's gene assignments is listed here.
Class: Metabolism > Metabolism of cofactors and vitamins

Reactions
- Pimeloyl-[acyl-carrier protein] methyl ester => Pimeloyl-[acyl-carrier protein]. Pimeloyl-[acyl-carrier protein] methyl ester + H2O <=> Pimeloyl-[acyl-carrier protein] + Methanol (R09725, EC 3.1.1.85). Catalysed by pimeloyl-[acyl-carrier protein] methyl ester esterase: bioH (ACQVBX_15560).
